Target: MAGI2
Organism: Homo sapiens
Evidence: text mining, prediction, high-throughput screens or automatic expansion of pathway diagrams; not curated as such by hand
Identifier: Q86UL8
Protein name: Membrane-associated guanylate kinase, WW and PDZ domain-containing protein 2

Text-mined or predicted regulation:
AR (Androgen receptor) regulates transcription of MAGI2 [HTRIdb, ReMap, DoRothEA confidence D; PMID 20610535]
ZNF699 (Zinc finger protein 699) induces transcription of MAGI2 [ExTRI; PMID 20956939]
Transcription factors without a cited paper, each regulates transcription of MAGI2: AHR, ARNT, BMAL1, CEBPB, DUX4, E2F7, EOMES, ERG, FOXA2, FOXO1, GABPA, GATA1, GTF2B, HIF1A, MAFB, MAFF, MAFG, MAFK, MEF2A, MYCN, NCOA3, NFIC, NME2, NR3C1, ONECUT1, PAX8, PBX3, PDX1, POU4F2, REST, RUNX2, SMAD1, SMAD3, SOX10, SOX11, SPIB, TERF1, TP73, TWIST1, USF1, XBP1 [ReMap, DoRothEA confidence D]; CEBPA, EGR1, ESR1, ETS1, FOS, FOXA1, GATA2, GATA3, HNF4A, MITF, SPI1, STAT1, TAL1, TFAP2C [PAZAR, DoRothEA confidence D]; CTCF, SOX2, TP53 [PAZAR, ReMap, DoRothEA confidence B]; NANOG, POU5F1 [HOCOMOCO, ReMap, DoRothEA confidence C]; PRDM14 [HOCOMOCO, PAZAR, DoRothEA confidence C]; SMAD4 [ARACNe-GTEx, ReMap, DoRothEA confidence C]